Menaquinone biosynthesis in Nitrosomonas mobilis

Class: Quinol/quinone metabolism. Proteins placed by automatic annotation (unreviewed entries).

Sub-pathway: menaquinol from 1,4-dihydroxy-2-naphthoate
Step 2 of 2: demethylmenaquinone methyltransferase (EC 2.1.1.163); 2-methoxy-6-polyprenyl-1,4-benzoquinol methylase (EC 2.1.1.201). Genes: ubiE (NSMM_370039, A0A1G5SEH9)
  a 2-demethylmenaquinol + S-adenosyl-L-methionine = a menaquinol + S-adenosyl-L-homocysteine + H(+) [RHEA:42640]
  a 2-methoxy-6-(all-trans-polyprenyl)benzene-1,4-diol + S-adenosyl-L-methionine = a 5-methoxy-2-methyl-3-(all-trans-polyprenyl)benzene-1,4-diol + S-adenosyl-L-homocysteine + H(+) [RHEA:28286]
